Predicted complex TMBIM1-VSTM1
Organism: Homo sapiens
Complex Portal accession: CPX-11763

Components:
VSTM1 (V-set and transmembrane domain-containing protein 1, UniProt Q6UX27)
TMBIM1 (Protein lifeguard 3, UniProt Q969X1)

hu.MAP: huMAP3_04856.1
Evidence: machine learning method evidence used in automatic assertion (ECO:0008004)